Cryptococcus neoformans var. grubii H99 (sysyboom/iCNG99): Biosynthesis of amino acids
Organism: Cryptococcus neoformans
6 reactions and 6 genes.

1. L-histidinol:NAD+ oxidoreductase (R01158_c), EC 1.1.1.23
   2 NAD+ + L-Histidinol + H2O -> 2 NADH + L-Histidine + 3 H+  (cytoplasm)
   Genes: CNAG_06830
   Note: homology;annotation

2. (S)-2-amino-6-oxohexanoate:NADP+ oxidoreductase (ATP-forming) (R11679_c), EC 1.2.1.95
   NADPH + L-2-Aminoadipate + ATP -> NADP+ + L-2-Aminoadipate 6-semialdehyde + Diphosphate + AMP  (cytoplasm)
   Genes: CNAG_03588
   Note: homology;annotation

3. citrate hydroxymutase (R01324_m), EC 4.2.1.3
   Citrate <-> Isocitrate  (mitochondria)
   Genes: CNAG_01137 or CNAG_03427
   Note: homology;annotation

4. (2R,3S)-3-isopropylmalate hydro-lyase (2-isopropylmaleate-forming) (R10170_c), EC 4.2.1.33
   alpha-Isopropylmalate -> (2R,3S)-3-Isopropylmalate  (cytoplasm)
   Genes: CNAG_00237
   Note: homology;annotation

5. (2R,3S)-3-isopropylmalate:NAD+ oxidoreductase (R10052_c), EC 1.1.1.85
   NAD+ + (2R,3S)-3-Isopropylmalate -> NADH + CO2 + 4-Methyl-2-oxopentanoate  (cytoplasm)
   Genes: CNAG_00450
   Note: homology;annotation

6. L-Glutamate5-semialdehyde<=>(S)-1-Pyrroline-5-carboxylate+H2O (R03314_c)
   L-Glutamate 5-semialdehyde <-> H2O + H+ + (S)-1-Pyrroline-5-carboxylate  (cytoplasm)
   Note: biomassgapfill